MapMan bin: Cell cycle organisation > DNA replication > initiation
Species: Secale cereale
Database: MapMan bin assignment (PLAZA 5.0)
Identifier: 13.2.2
Parent bin: Cell cycle organisation > DNA replication
Child terms with annotated genes: Cell cycle organisation > DNA replication > initiation > auxiliary factor (CDC45) (2); Cell cycle organisation > DNA replication > initiation > MCM8-9 auxiliary complex (3); Cell cycle organisation > DNA replication > initiation > CDC45-recruitment factor (MCM10) (2); Cell cycle organisation > DNA replication > initiation > replicated DNA checkpoint protein (TopBP1) (3); Cell cycle organisation > DNA replication > initiation > GINS DNA replication fork maintenance complex (6)

Cell cycle organisation > DNA replication > initiation > auxiliary factor (CDC45) (2):
- GWHGASIY019392
- GWHGASIY025441

Cell cycle organisation > DNA replication > initiation > MCM8-9 auxiliary complex (3):
GWHGASIY003776, GWHGASIY021013, GWHGASIY021558

Cell cycle organisation > DNA replication > initiation > CDC45-recruitment factor (MCM10) (2):
- GWHGASIY027548
- GWHGASIY030574

Cell cycle organisation > DNA replication > initiation > replicated DNA checkpoint protein (TopBP1) (3):
GWHGASIY006712 GWHGASIY042467 GWHGASIY006369

Cell cycle organisation > DNA replication > initiation > GINS DNA replication fork maintenance complex (6):
- GWHGASIY016237
- GWHGASIY017059
- GWHGASIY004790
- GWHGASIY004840
- GWHGASIY004481
- GWHGASIY003704
